One subsystem of EMBL GEMs Corynebacterium ulceribovis DSM 45146, a genome-scale metabolic model of Corynebacterium ulceribovis DSM 45146: 55 reactions and 37 genes.
The model file names no subsystems; reactions are grouped by the subsystem or pathway that their identifiers have in BiGG, VMH, KEGG or MetaCyc, so a group may be only a fragment of its pathway.

1. 2 Phosphoglycolate transport inout via proton symport
   H+ [extracellular space] + 2-Phosphoglycolate [extracellular space] ⇌ 2-Phosphoglycolate [cytosol] + H+ [cytosol]

2. N-Acetyl-D-glucosamine transport via PEP:Pyr PTS
   Phosphoenolpyruvate [cytosol] + N-Acetyl-D-glucosamine [extracellular space] → N-Acetyl-D-glucosamine 6-phosphate [cytosol] + Pyruvate [cytosol]

3. ACYSBMNt
   Acetyl-cystine-bimane [cytosol] ⇌ Acetyl-cystine-bimane [extracellular space]

4. L-arabinose transport via proton symport
   L-Arabinose [extracellular space] + H+ [extracellular space] ⇌ L-Arabinose [cytosol] + H+ [cytosol]
   Genes: WP_018024779.1

5. Beta Alanine transport in via proton symport
   Beta-Alanine [extracellular space] + H+ [extracellular space] → Beta-Alanine [cytosol] + H+ [cytosol]
   Genes: WP_018023610.1

6. BMNt
   Bimane [cytosol] ⇌ Bimane [extracellular space]

7. Calcium efflux  via ABC system, EC 3.6.3, 3.6.3.8
   ATP [cytosol] + Calcium [cytosol] + H2O [cytosol] → ADP [cytosol] + H+ [cytosol] + Phosphate [cytosol] + Calcium [extracellular space]
   Genes: WP_018023598.1

8. Cadmium transport out via ABC system, EC 3.6.3.46
   ATP [cytosol] + Cadmium [cytosol] + H2O [cytosol] → ADP [cytosol] + H+ [cytosol] + Phosphate [cytosol] + Cadmium [extracellular space]
   Genes: WP_083879910.1

9. Cadminum transport out via antiport
   Cadmium [cytosol] + H+ [extracellular space] + Potassium [extracellular space] → H+ [cytosol] + Potassium [cytosol] + Cadmium [extracellular space]
   Genes: WP_018023105.1

10. Chloride transport via proton antiport (2:1) (periplasm)
   H+ [cytosol] + 2 Chloride [extracellular space] ⇌ 2 Chloride [cytosol] + H+ [extracellular space]

11. Cobalt (Co+2) transport via diffusion (extracellular to cytoplasm)
   Co2+ [cytosol] ⇌ Co2+ [extracellular space]
   Genes: WP_018023630.1

12. Cys Gly transport in via symport
   Cys-Gly [extracellular space] + H+ [extracellular space] → Cys-Gly [cytosol] + H+ [cytosol]

13. Cytidine transport in via proton symport
   Cytidine [extracellular space] + H+ [extracellular space] → Cytidine [cytosol] + H+ [cytosol]
   Genes: WP_018024219.1

14. D-alanine transport via proton symport
   D-Alanine [extracellular space] + H+ [extracellular space] ⇌ D-Alanine [cytosol] + H+ [cytosol]
   Genes: WP_018024311.1 or WP_026162149.1

15. Dodecanoate transport via proton symport
   Dodecanoate (n-C12:0) [periplasm] + H+ [periplasm] → Dodecanoate (n-C12:0) [cytosol] + H+ [cytosol]

16. Dihydroxyacetone transport via facilitated diffusion
   Dihydroxyacetone [extracellular space] ⇌ Dihydroxyacetone [cytosol]

17. D-serine transport via proton symport
   H+ [extracellular space] + D-Serine [extracellular space] ⇌ H+ [cytosol] + D-Serine [cytosol]
   Genes: WP_018024311.1

18. Iron (III) transport via ABC system, EC 3.6.3.30
   ATP [cytosol] + H2O [cytosol] + Fe3+ [extracellular space] → ADP [cytosol] + Fe3+ [cytosol] + H+ [cytosol] + Phosphate [cytosol]
   Genes: (WP_018024304.1 and WP_018024305.1 and WP_083880001.1) or (WP_018024304.1 and WP_018024419.1 and WP_083880001.1) or (WP_018024305.1 and WP_018024583.1 and WP_083880001.1) or (WP_018024419.1 and WP_018024583.1 and WP_083880001.1)

19. Folate transport via proton simport
   H+ [extracellular space] + Folate [extracellular space] ⇌ H+ [cytosol] + Folate [cytosol]

20. D-fructose transport via PEP:Pyr PTS
   Phosphoenolpyruvate [cytosol] + D-Fructose [extracellular space] → D-Fructose 1-phosphate [cytosol] + Pyruvate [cytosol]
   Genes: WP_018024833.1

21. D-glucose transport via ABC system, EC 3.6.3.17
   ATP [cytosol] + H2O [cytosol] + D-Glucose [extracellular space] → ADP [cytosol] + D-Glucose [cytosol] + H+ [cytosol] + Phosphate [cytosol]
   Genes: WP_018023435.1 and WP_018023436.1 and WP_018023438.1

22. D-glucuronate transport via proton symport, reversible
   D-Glucuronate [extracellular space] + H+ [extracellular space] ⇌ D-Glucuronate [cytosol] + H+ [cytosol]

23. L-glutamate transport via ABC system, EC 3.6.3.21
   ATP [cytosol] + H2O [cytosol] + L-Glutamate [extracellular space] → ADP [cytosol] + L-Glutamate [cytosol] + H+ [cytosol] + Phosphate [cytosol]
   Genes: WP_018024720.1 and WP_018024721.1

24. L glutamate transport via proton symport  reversible
   L-Glutamate [extracellular space] + H+ [extracellular space] ⇌ L-Glutamate [cytosol] + H+ [cytosol]
   Genes: WP_018024517.1

25. Glycine betaine transport via proton symport, reversible
   Glycine betaine [extracellular space] + H+ [extracellular space] ⇌ Glycine betaine [cytosol] + H+ [cytosol]
   Genes: WP_018024293.1 or WP_018024478.1

26. Hexadecanoate transport via proton symport
   H+ [periplasm] + Hexadecanoate (n-C16:0) [periplasm] → H+ [cytosol] + Hexadecanoate (n-C16:0) [cytosol]
   Genes: WP_018024531.1

27. Mercury transport
   Hg2+ [extracellular space] ⇌ Hg2+ [cytosol]
   Genes: WP_018025027.1

28. L isoleucine reversible transport via proton symport
   H+ [extracellular space] + L-Isoleucine [extracellular space] ⇌ H+ [cytosol] + L-Isoleucine [cytosol]
   Genes: WP_018023848.1

29. Inositol transport in via proton symport
   H+ [extracellular space] + Myo-Inositol [extracellular space] ⇌ H+ [cytosol] + Myo-Inositol [cytosol]

30. Potassium transport via uniport (facilitated diffusion)
   Potassium [extracellular space] → Potassium [cytosol]
   Genes: WP_018024798.1

31. L leucine reversible transport via proton symport
   H+ [extracellular space] + L-Leucine [extracellular space] ⇌ H+ [cytosol] + L-Leucine [cytosol]
   Genes: WP_018023848.1

32. Maltose transport via ABC system, EC 3.6.3.19
   ATP [cytosol] + H2O [cytosol] + Maltose [extracellular space] → ADP [cytosol] + H+ [cytosol] + Maltose [cytosol] + Phosphate [cytosol]
   Genes: WP_018023435.1 and WP_018023436.1 and WP_018023438.1

33. MALTHPabc
   ATP [cytosol] + H2O [cytosol] + Maltoheptaose [extracellular space] → ADP [cytosol] + H+ [cytosol] + Maltoheptaose [cytosol] + Phosphate [cytosol]
   Genes: WP_018023435.1 and WP_018023436.1 and WP_018023438.1

34. L-methionine transport via ABC system
   ATP [cytosol] + H2O [cytosol] + L-Methionine [extracellular space] → ADP [cytosol] + H+ [cytosol] + L-Methionine [cytosol] + Phosphate [cytosol]
   Genes: WP_018023376.1 and WP_018023377.1 and WP_018023378.1

35. Magnesium transport in/out via permease (no H+)
   Magnesium [extracellular space] → Magnesium [cytosol]
   Genes: WP_018023630.1 or WP_026162127.1 or WP_083879960.1

36. Manganese transport in via proton symport
   H+ [extracellular space] + Mn2+ [extracellular space] → H+ [cytosol] + Mn2+ [cytosol]

37. Sodium proton antiporter (H:NA is 2)
   Sodium [cytosol] + 2 H+ [extracellular space] → 2 H+ [cytosol] + Sodium [extracellular space]
   Genes: WP_018024836.1

38. Nitrate transport in via nitrite antiport
   Nitrite [cytosol] + Nitrate [extracellular space] → Nitrate [cytosol] + Nitrite [extracellular space]

39. O-antigen unit (O5) translocase
   H+ [periplasm] + Undecaprenyl diphosphate galactose-rhamnose-mannose-abequose-acetyl [cytosol] → H+ [cytosol] + Undecaprenyl diphosphate galactose-rhamnose-mannose-abequose-acetyl [periplasm]

40. O-antigen unit (O5) translocase
   Undecaprenyl diphosphate galactose-rhamnose-mannose-abequose-acetyl [periplasm] → Undecaprenyl diphosphate galactose-rhamnose-mannose-abequose-acetyl [extracellular space]

41. Octadecanoate transport via proton symport
   H+ [extracellular space] + Octadecanoate (n-C18:0) [extracellular space] → H+ [cytosol] + Octadecanoate (n-C18:0) [cytosol]

42. Octadecenoate transport via proton symport
   H+ [periplasm] + Octadecenoate (n-C18:1) [periplasm] → H+ [cytosol] + Octadecenoate (n-C18:1) [cytosol]

43. Phosphate transport via ABC system, EC 3.6.3.27
   ATP [cytosol] + H2O [cytosol] + Phosphate [extracellular space] → ADP [cytosol] + H+ [cytosol] + 2 Phosphate [cytosol]
   Genes: WP_018024782.1

44. D-ribose transport via ABC system, EC 3.6.3.17
   ATP [cytosol] + H2O [cytosol] + D-Ribose [extracellular space] → ADP [cytosol] + H+ [cytosol] + Phosphate [cytosol] + D-Ribose [cytosol]
   Genes: WP_018023435.1 and WP_018023436.1 and WP_018023438.1

45. SKMt2
   H+ [extracellular space] + Shikimate [extracellular space] ⇌ H+ [cytosol] + Shikimate [cytosol]
   Genes: WP_018023262.1

46. Spermidine transport via ABC system, EC 3.6.3.31
   ATP [cytosol] + H2O [cytosol] + Spermidine [extracellular space] → ADP [cytosol] + H+ [cytosol] + Phosphate [cytosol] + Spermidine [cytosol]

47. Sulfur diffusion
   Sulfur [extracellular space] ⇌ Sulfur [cytosol]
   Genes: none (spontaneous)

48. Taurine transport via ABC system, EC 3.6.3.36
   ATP [cytosol] + H2O [cytosol] + Taurine [extracellular space] → ADP [cytosol] + H+ [cytosol] + Phosphate [cytosol] + Taurine [cytosol]

49. Thymidine transport in via proton symport
   H+ [extracellular space] + Thymidine [extracellular space] → H+ [cytosol] + Thymidine [cytosol]
   Genes: WP_018024219.1

50. Trehalose  transport via ABC system
   ATP [cytosol] + H2O [cytosol] + Trehalose [extracellular space] → ADP [cytosol] + H+ [cytosol] + Phosphate [cytosol] + Trehalose [cytosol]
   Genes: WP_018023435.1 and WP_018023436.1 and WP_018023438.1

51. Uracil transport in via proton symport
   H+ [extracellular space] + Uracil [extracellular space] → H+ [cytosol] + Uracil [cytosol]
   Genes: WP_018023855.1

52. L valine reversible transport via proton symport
   H+ [extracellular space] + L-Valine [extracellular space] ⇌ H+ [cytosol] + L-Valine [cytosol]
   Genes: WP_018023848.1

53. Zinc transport via ABC system, EC 3.6.3.5
   ATP [cytosol] + H2O [cytosol] + Zinc [extracellular space] → ADP [cytosol] + H+ [cytosol] + Phosphate [cytosol] + Zinc [cytosol]

54. Copper transport via ABC system, EC 3.6.3.4
   ATP [cytosol] + H2O [cytosol] + Cu2+ [extracellular space] → ADP [cytosol] + Cu2+ [cytosol] + H+ [cytosol] + Phosphate [cytosol]
   Genes: WP_018025028.1

55. Copper export via ATPase, EC 3.6.3.4
   ATP [cytosol] + Cu2+ [cytosol] + H2O [cytosol] → ADP [cytosol] + H+ [cytosol] + Phosphate [cytosol] + Cu2+ [extracellular space]
   Genes: WP_018025028.1

Subsystem: Transport